# Autophagy - other - Portunus trituberculatus (swimming crab)
KEGG pathway ptru04136
Organism: Portunus trituberculatus (swimming crab) (Eukaryotes > Animals > other Arthropods > Crustaceans)
The steps and any description are KEGG's general ones. This genome's genes are matched to them by orthology.
Class: Cellular Processes > Transport and catabolism

Autophagy is a degradative pathway for the removal of cytoplasmic materials in eukaryotic cells, and is characterized by the formation of a double-membrane structure called the autophagosome, either in a housekeeping capacity or during stress and senescence. The process of autophagy could be divided into several stages: induction, vesicle nucleation, elongation and closure, and fusion and digestion. Most essential autophagic machineries are conserved throughout eukaryotes (see map04140 for animals and map04138 for fungi). This map is for other eukaryotes including plants and protists, where autophagy related genes (ATGs) play similar roles in the life cycle. However, autophagy has been relatively less studied in lower eukaryotes.

## Interactions and regulation (reference wiring, genes placed by orthology)
Key: -> activation, -| inhibition, => induced expression, =| repressed expression, --- binding, -+- dissociation, ..> indirect effect, -/- lost interaction, ... state change.
raptor --- Tor
Tor --- Lst8
the complex of raptor + Tor + Lst8 -| the complex of Atg1 + 123512125 [ATG13] + Atg101 (phosphorylation)
the complex of raptor + Tor + Lst8 -> Tap42
Tap42 -> mts
mts -| the complex of Atg1 + 123512125 [ATG13] + Atg101 (dephosphorylation)
Atg1 -> 123512125 [ATG13]
123512125 [ATG13] --- Atg101
Pi3K59F -> 1-Phosphatidyl-D-myo-inositol (phosphorylation)
Atg10 -> Atg12
Atg5 --- Atg12
the complex of Atg12 + Atg5 -> Atg8a/123513178 [GABARAP] (indirect effect)
the complex of Atg12 + Atg5 -> Atg3
Atg3 -> Atg8a/123513178 [GABARAP]
Atg4b/Atg4a -> Atg8a/123513178 [GABARAP]
Atg4b/Atg4a -| the complex of Atg8a/123513178 [GABARAP] + Phosphatidylethanolamine
Atg7 -> Atg12; Atg8a/123513178 [GABARAP]

## Genes
raptor (123517569): regulatory-associated protein of mTOR-like isoform X1 [K07204]
Tor (123510269): serine/threonine-protein kinase mTOR-like isoform X1 [K07203; EC 2.7.11.1]
Lst8 (123515531): target of rapamycin complex subunit lst8-like [K08266]
Atg1 (123518672): serine/threonine-protein kinase unc-51-like isoform X1 [K08269; EC 2.7.11.1]
123512125: autophagy-related protein 13-like isoform X1 [K08331]
Atg101 (123513186): autophagy-related protein 101-like [K19730]
Tap42 (123509219): immunoglobulin-binding protein 1-like [K17606]
mts (123507499): serine/threonine-protein phosphatase 2A catalytic subunit beta isoform [K04382; EC 3.1.3.16]
Atg9 (123520450): autophagy-related protein 9A-like [K17907]
123504717: autophagy-related protein 2 homolog A-like [K17906]
Atg18a (123500951): WD repeat domain phosphoinositide-interacting protein 2-like isoform X1 [K17908]
Atg6 (123507186): beclin-1-like protein [K08334]
Pi3K59F (123513025): phosphatidylinositol 3-kinase catalytic subunit type 3-like [K00914; EC 2.7.1.137]
Vps15 (123503676): phosphoinositide 3-kinase regulatory subunit 4-like [K08333; EC 2.7.11.1]
Atg12 (123505610): ubiquitin-like protein ATG12 isoform X1 [K08336]
Atg5 (123499337): autophagy protein 5-like [K08339]
Atg7 (123500183): ubiquitin-like modifier-activating enzyme ATG7 isoform X1 [K08337]
Atg10 (123520168): ubiquitin-like-conjugating enzyme ATG10 isoform X1 [K17888]
Atg3 (123505040): LOW QUALITY PROTEIN: ubiquitin-like-conjugating enzyme ATG3 [K08343]
Atg8a (123506166): LOW QUALITY PROTEIN: gamma-aminobutyric acid receptor-associated protein-like [K08341]
123513178: gamma-aminobutyric acid receptor-associated protein-like 1 [K08341]
Atg4b (123511875): cysteine protease ATG4D-like isoform X1 [K08342; EC 3.4.22.-]
Atg4a (123519460): cysteine protease ATG4B-like isoform X1 [K08342; EC 3.4.22.-]
